One subsystem of EMBL GEMs Proteiniclasticum ruminis DSM 24773, a genome-scale metabolic model of Proteiniclasticum ruminis DSM 24773: 30 reactions and 15 genes.
The model file names no subsystems; reactions are grouped by the subsystem or pathway that their identifiers have in BiGG, VMH, KEGG or MetaCyc, so a group may be only a fragment of its pathway.

1. Acetaldehyde reversible transport
   Acetaldehyde [extracellular space] ⇌ Acetaldehyde [cytosol]
   Genes: none (spontaneous)

2. Adenine transport in via proton symport
   Adenine [extracellular space] + H+ [extracellular space] → Adenine [cytosol] + H+ [cytosol]
   Genes: WP_031577144.1

3. 2 oxoglutarate reversible transport via symport
   2-Oxoglutarate [extracellular space] + H+ [extracellular space] ⇌ 2-Oxoglutarate [cytosol] + H+ [cytosol]
   Genes: WP_031576853.1

4. D arabinose reversible transport
   D Arabinose [extracellular space] ⇌ D Arabinose [cytosol]

5. Butyrate transport via proton symport, reversible
   Butyrate (n-C4:0) [extracellular space] + H+ [extracellular space] ⇌ Butyrate (n-C4:0) [cytosol] + H+ [cytosol]

6. Lysine/Cadaverine antiporter
   1,5-Diaminopentane [cytosol] + H+ [extracellular space] + L-Lysine [extracellular space] → H+ [cytosol] + L-Lysine [cytosol] + 1,5-Diaminopentane [extracellular space]

7. Choline transport via proton symport
   Choline [extracellular space] + H+ [extracellular space] ⇌ Choline [cytosol] + H+ [cytosol]

8. Citrate transport via sodium symport
   Citrate [extracellular space] + Sodium [extracellular space] → Citrate [cytosol] + Sodium [cytosol]
   Genes: WP_031577445.1

9. CO2 transporter via diffusion
   CO2 [extracellular space] ⇌ CO2 [cytosol]
   Genes: none (spontaneous)

10. Deoxyribose transport via ABC system
   ATP [cytosol] + H2O [cytosol] + Deoxyribose [extracellular space] → ADP [cytosol] + H+ [cytosol] + Phosphate [cytosol] + Deoxyribose [cytosol]

11. D-glucose transport in via proton symport
   D-Glucose [extracellular space] + H+ [extracellular space] → D-Glucose [cytosol] + H+ [cytosol]
   Genes: WP_031576165.1

12. Guanine reversible transport via proton symport
   Guanine [extracellular space] + H+ [extracellular space] → Guanine [cytosol] + H+ [cytosol]
   Genes: WP_031575184.1 or WP_031577144.1

13. H2O transport via diffusion
   H2O [extracellular space] ⇌ H2O [cytosol]
   Genes: none (spontaneous)

14. H2St
   Hydrogen sulfide [extracellular space] ⇌ Hydrogen sulfide [cytosol]
   Genes: none (spontaneous)

15. Hypoxanthine reversible transport via proton symport
   H+ [extracellular space] + Hypoxanthine [extracellular space] → H+ [cytosol] + Hypoxanthine [cytosol]
   Genes: WP_031575184.1

16. L-idonate transport via proton symport, reversible, EC 3.6.3
   H+ [extracellular space] + L-Idonate [extracellular space] ⇌ H+ [cytosol] + L-Idonate [cytosol]

17. Indole transport via proton symport, reversible
   H+ [extracellular space] + Indole [extracellular space] ⇌ H+ [cytosol] + Indole [cytosol]

18. Potassium reversible transport  via proton symport
   H+ [extracellular space] + Potassium [extracellular space] → H+ [cytosol] + Potassium [cytosol]
   Genes: WP_031574861.1 or WP_031575524.1 or WP_031576116.1

19. Lactose transport via proton symport
   H+ [extracellular space] + Lactose [extracellular space] ⇌ H+ [cytosol] + Lactose [cytosol]

20. Melibiose transport in via symport
   H+ [extracellular space] + Melibiose [extracellular space] → H+ [cytosol] + Melibiose [cytosol]
   Genes: WP_031573874.1

21. Sodium proton antiporter  HNA is 11
   Sodium [cytosol] + H+ [extracellular space] → H+ [cytosol] + Sodium [extracellular space]
   Genes: WP_031576250.1 or WP_031576252.1 or WP_031576259.1 or WP_031576260.1

22. Ammonia reversible transport
   Ammonium [extracellular space] ⇌ Ammonium [cytosol]
   Genes: none (spontaneous)

23. O2 transport  diffusion
   O2 [extracellular space] ⇌ O2 [cytosol]
   Genes: none (spontaneous)

24. Pantothenate reversible transport via proton symport
   H+ [extracellular space] + (R)-Pantothenate [extracellular space] ⇌ H+ [cytosol] + (R)-Pantothenate [cytosol]

25. SO4t4 2
   2 Sodium [extracellular space] + Sulfate [extracellular space] → 2 Sodium [cytosol] + Sulfate [cytosol]
   Genes: WP_031577072.1

26. Spermidine transport out via proton antiport
   Spermidine [cytosol] + H+ [extracellular space] → H+ [cytosol] + Spermidine [extracellular space]

27. Succinate transport via proton symport
   H+ [extracellular space] + Succinate [extracellular space] ⇌ H+ [cytosol] + Succinate [cytosol]
   Genes: WP_031576853.1

28. Thiamine transport in via proton symport
   H+ [extracellular space] + Thiamin [extracellular space] → H+ [cytosol] + Thiamin [cytosol]

29. Uracil transport via facilated diffusion
   Uracil [extracellular space] ⇌ Uracil [cytosol]
   Genes: WP_031577385.1

30. Urea transport via facilitate diffusion
   Urea [extracellular space] ⇌ Urea [cytosol]

Genes: WP_031577144.1, WP_031576853.1, WP_031577445.1, WP_031576165.1, WP_031575184.1, WP_031574861.1, WP_031575524.1, WP_031576116.1, WP_031573874.1, WP_031576250.1, WP_031576252.1, WP_031576259.1, WP_031576260.1, WP_031577072.1, WP_031577385.1

Subsystem: Transport, extracellular